A KEGG organism pathway
Organism: Aurantimicrobium sp. MWH-Uga1 (Prokaryotes > Bacteria > Actinomycetota > Aurantimicrobium)
Projected from a reference pathway through KEGG orthologs, so not all of it need apply to this organism.

## Genes
- ddl (AURUGA1_01078): D-alanine--D-alanine ligase [K01921; EC 6.3.2.4]
- ddlB (AURUGA1_01609): D-alanine--D-alanine ligase [K01921; EC 6.3.2.4]
- alr (AURUGA1_00201): Alanine racemase [K01775; EC 5.1.1.1]
- murF (AURUGA1_01007): UDP-N-acetylmuramoyl-tripeptide--D-alanyl-D-alanine ligase [K01929; EC 6.3.2.10]
- mraY (AURUGA1_01006): Phospho-N-acetylmuramoyl-pentapeptide-transferase [K01000; EC 2.7.8.13]
- murG (AURUGA1_01003): UDP-N-acetylglucosamine--N-acetylmuramyl-(pentapeptide) pyrophosphoryl-undecaprenol N-acetylglucosamine transferase [K02563; EC 2.4.1.227]
- vanYB (AURUGA1_00074): D-alanyl-D-alanine carboxypeptidase [K07260; EC 3.4.17.14]

This pathway is Vancomycin resistance - Aurantimicrobium sp. MWH-Uga1.
KEGG pathway auw01502
Class: Human Diseases > Drug resistance: antimicrobial

Vancomycin (VCM) is a glycopeptide antibiotic agent that inhibits the synthesis of peptidolgycan in the production of bacterial cell walls. It is active in most Gram-positive bacteria and acts by binding to the D-Ala-D-Ala C-terminus of pentapeptide, thus blocking the addition of subunits to the peptidoglycan backbone. The resistance to VCM was first described among enterococci in the late 1980s in Europe. Subsequently, vancomycin-resistant enteococci (VRE) have been observed in many countries. The genes encoding resistance are carried on plasmids that can tranfer themselves from cell to cell and on tranponsons that can jump from plamids to the chromosome. Up to now, at least six resistance operon types are characterized, namely VanA, VanB, VanC, VanD, VanE and VanG. The VanA and VanB operons are detected on plasmids or in the chromosome, whereas the rest are found in the chromosome. In addition, Streptomyces, which is non-pathogenic, non-glycopeptide-producing actinomycete, also shows high-level resistance to VCM. In Streptomyces, novel genes (vanK and vanJ) are characterized with no counterparts found in the resistance clusters of pathogenic bacteria. The expression of vancomycin resistance pathway is induced by the VanS-VanR two component system, and D-Ala-D-Lac or D-Ala-D-Ser dipsipeptides are formed in place of D-Ala-D-Ala dipeptide. Thus, VCM cannot bind to pentadepsipeptide[D-Lac] or pentadepsipeptide[D-Ser]. The D-Ala-D-Lac variation shows high levels of resistance to VCM, especially in VanA type, wheras the D-Ala-D-Ser variation shows low levels of resistance. The modified pepidoglycan can interact with cross-linking enzymes (PBPs), thus cell wall is successfully formed.
